One subsystem of EMBL GEMs Aminobacterium colombiense DSM 12261, a genome-scale metabolic model of Aminobacterium colombiense DSM 12261: 81 reactions and 52 genes.
The model file names no subsystems; reactions are grouped by the subsystem or pathway that their identifiers have in BiGG, VMH, KEGG or MetaCyc, so a group may be only a fragment of its pathway.

1. 4-aminobenzoate synthase, EC 4.1.3.38
   4-amino-4-deoxychorismate -> 4-Aminobenzoate + H+ + Pyruvate  (cytosol)
   Genes: mltG

2. Dihydropteroate synthase, EC 2.5.1.15
   4-Aminobenzoate + 6-hydroxymethyl-dihydropterin pyrophosphate -> Dihydropteroate + Diphosphate  (cytosol)

3. Dihydrofolate synthase, EC 6.3.2.17
   ATP + Dihydropteroate + L-Glutamate -> ADP + 7,8-Dihydrofolate + H+ + Phosphate  (cytosol)
   Genes: AMICO_RS04555

4. Dihydrofolate reductase, EC 1.5.1.3
   7,8-Dihydrofolate + H+ + NADPH <-> NADP+ + 5,6,7,8-Tetrahydrofolate  (cytosol)

5. 1-deoxy-D-xylulose 5-phosphate synthase, EC 2.2.1.7
   Glyceraldehyde 3-phosphate + H+ + Pyruvate -> CO2 + 1-deoxy-D-xylulose 5-phosphate  (cytosol)
   Genes: dxs

6. 1-deoxy-D-xylulose reductoisomerase, EC 1.1.1.267
   1-deoxy-D-xylulose 5-phosphate + H+ + NADPH -> 2-C-methyl-D-erythritol 4-phosphate + NADP+  (cytosol)
   Genes: dxr

7. 2-C-methyl-D-erythritol 4-phosphate cytidylyltransferase, EC 2.7.7.60
   2-C-methyl-D-erythritol 4-phosphate + CTP + H+ -> 4-(cytidine 5'-diphospho)-2-C-methyl-D-erythritol + Diphosphate  (cytosol)
   Genes: ispF

8. 4-(cytidine 5'-diphospho)-2-C-methyl-D-erythritol kinase, EC 2.7.1.148
   4-(cytidine 5'-diphospho)-2-C-methyl-D-erythritol + ATP -> 2-phospho-4-(cytidine 5'-diphospho)-2-C-methyl-D-erythritol + ADP + H+  (cytosol)
   Genes: AMICO_RS05875

9. 2-C-methyl-D-erythritol 2,4-cyclodiphosphate synthase, EC 4.6.1.12
   2-phospho-4-(cytidine 5'-diphospho)-2-C-methyl-D-erythritol -> 2-C-methyl-D-erythritol 2,4-cyclodiphosphate + CMP  (cytosol)
   Genes: ispF

10. 2C-methyl-D-erythritol 2,4 cyclodiphosphate dehydratase
   2-C-methyl-D-erythritol 2,4-cyclodiphosphate + NADH -> 1-hydroxy-2-methyl-2-(E)-butenyl 4-diphosphate + H2O + NAD+  (cytosol)
   Genes: ispG

11. 1-hydroxy-2-methyl-2-(E)-butenyl 4-diphosphate reductase (dmpp), EC 1.17.1.2
   H+ + 1-hydroxy-2-methyl-2-(E)-butenyl 4-diphosphate + NADH -> Dimethylallyl diphosphate + H2O + NAD+  (cytosol)
   Genes: AMICO_RS05235 or ispH

12. Dimethylallyltranstransferase, EC 2.5.1.1
   Dimethylallyl diphosphate + Isopentenyl diphosphate -> Geranyl diphosphate + Diphosphate  (cytosol)
   Genes: AMICO_RS04340

13. Geranyltranstransferase, EC 2.5.1.10
   Geranyl diphosphate + Isopentenyl diphosphate -> Farnesyl diphosphate + Diphosphate  (cytosol)

14. Octaprenyl pyrophosphate synthase, EC 2.5.1.90
   Farnesyl diphosphate + 5 Isopentenyl diphosphate -> All-trans-Octaprenyl diphosphate + 5 Diphosphate  (cytosol)

15. 1,4-dihydroxy-2-naphthoate octaprenyltransferase
   1,4-Dihydroxy-2-naphthoate + All-trans-Octaprenyl diphosphate -> 2-Demethylmenaquinone 8 + CO2 + H+ + Diphosphate  (cytosol)

16. S-adenosylmethione:2-demethylmenaquinone methyltransferase
   2-Demethylmenaquinone 8 + S-Adenosyl-L-methionine -> S-Adenosyl-L-homocysteine + H+ + Menaquinone 8  (cytosol)
   Genes: AMICO_RS01170

17. Undecaprenyl diphosphate synthase, EC 2.5.1, 2.5.1.31, 2.5.1.
   Farnesyl diphosphate + 8 Isopentenyl diphosphate -> 8 Diphosphate + Undecaprenyl diphosphate  (cytosol)
   Genes: AMICO_RS04465

18. 1-hydroxy-2-methyl-2-(E)-butenyl 4-diphosphate reductase (ipdp), EC 1.17.1.2
   H+ + 1-hydroxy-2-methyl-2-(E)-butenyl 4-diphosphate + NADH -> H2O + Isopentenyl diphosphate + NAD+  (cytosol)
   Genes: AMICO_RS05235 or ispH

19. Pyridoxine 5'-phosphate synthase
   1-deoxy-D-xylulose 5-phosphate + NAD+ + O-Phospho-4-hydroxy-L-threonine -> CO2 + H+ + 2 H2O + NADH + Pyridoxine 5'-phosphate + Phosphate  (cytosol)

20. Pyridoxine 5'-phosphate oxidase, EC 1.4.3.5
   O2 + Pyridoxine 5'-phosphate -> Hydrogen peroxide + Pyridoxal 5'-phosphate  (cytosol)
   Genes: AMICO_RS04030

21. D-alanine transaminase
   D-Alanine + Pyridoxal 5'-phosphate -> Pyridoxamine 5'-phosphate + Pyruvate  (cytosol)
   Genes: ltaE

22. Pyridoxamine 5'-phosphate oxidase, EC 1.4.3.5
   H2O + O2 + Pyridoxamine 5'-phosphate -> Hydrogen peroxide + Ammonium + Pyridoxal 5'-phosphate  (cytosol)
   Genes: AMICO_RS04030

23. Alanine transaminase
   L-Alanine + Pyridoxal 5'-phosphate -> Pyridoxamine 5'-phosphate + Pyruvate  (cytosol)
   Genes: ltaE

24. Pyridoxal 5-phosphate phosphatase, EC 3.1.3.74
   H2O + Pyridoxal 5'-phosphate -> Phosphate + Pyridoxal  (cytosol)
   Genes: AMICO_RS03365

25. Pyridoxal kinase, EC 2.7.1.35
   ATP + Pyridoxal -> ADP + H+ + Pyridoxal 5'-phosphate  (cytosol)

26. Biotin synthase, EC 2.8.1.6
   Dethiobiotin + 2 Sulfur <-> Biotin + Hydrogen sulfide  (cytosol)

27. 3,4-Dihydroxy-2-butanone-4-phosphate synthase, EC 4.1.99.12
   D-Ribulose 5-phosphate -> 3,4-dihydroxy-2-butanone 4-phosphate + Formate + H+  (cytosol)
   Genes: AMICO_RS05110

28. Riboflavin synthase, EC 2.5.1.78
   4-(1-D-Ribitylamino)-5-aminouracil + 3,4-dihydroxy-2-butanone 4-phosphate -> 6,7-Dimethyl-8-(1-D-ribityl)lumazine + 2 H2O + Phosphate  (cytosol)
   Genes: ribH or AMICO_RS05115 or (ribH and AMICO_RS05115)

29. Riboflavin synthase, EC 2.5.1.9
   2 6,7-Dimethyl-8-(1-D-ribityl)lumazine -> 4-(1-D-Ribitylamino)-5-aminouracil + Riboflavin  (cytosol)
   Genes: ribH or (ribH and AMICO_RS05115)

30. Riboflavin kinase, EC 2.7.1.26
   ATP + Riboflavin -> ADP + FMN + H+  (cytosol)
   Genes: ribF

31. FMN adenylyltransferase, EC 2.7.7.2
   ATP + FMN + H+ -> FAD + Diphosphate  (cytosol)
   Genes: ribF

32. 1,4-dihydroxy-2-napthoyl-CoA synthase
   H+ + O-Succinylbenzoyl-CoA -> 1,4-dihydroxy-2-napthoyl-CoA + H2O  (cytosol)

33. 1,4-dihydroxy-2-napthoyl-CoA thioesterase
   1,4-dihydroxy-2-napthoyl-CoA + H2O -> CoA + 1,4-Dihydroxy-2-naphthoate + H+  (cytosol)
   Genes: AMICO_RS07820

34. Erythrose 4-phosphate dehydrogenase, EC 1.2.1.72
   D-Erythrose 4-phosphate + H2O + NAD+ <-> 4-Phospho-D-erythronate + 2 H+ + NADH  (cytosol)
   Genes: gap

35. Erythronate 4-phosphate (4per) dehydrogenase, EC 1.1.1.290
   4-Phospho-D-erythronate + NAD+ <-> H+ + NADH + 2-Oxo-3-hydroxy-4-phosphobutanoate  (cytosol)
   Genes: AMICO_RS07200

36. O-Phospho-4-hydroxy-L-threonine:2-oxoglutarate aminotransferase, EC 2.6.1.52
   L-Glutamate + 2-Oxo-3-hydroxy-4-phosphobutanoate <-> 2-Oxoglutarate + O-Phospho-4-hydroxy-L-threonine  (cytosol)

37. Fe(III) reduction
   FADH2 + 2 Fe3+ -> FAD + 2 Fe2+ + 2 H+  (cytosol)

38. ISC [2Fe-2S] Synthesis II
   FADH2 + 2 Fe2+ + 2 IscS with bound sulfur + IscU with bound [2Fe-2S] cluster -> FAD + 6 H+ + 2 IscS sulfur acceptor protein + IscU with two bound [2Fe-2S] clusters  (cytosol)
   Genes: nifS and nifU

39. ISC Cysteine desulfuration
   L-Cysteine + IscS sulfur acceptor protein -> L-Alanine + IscS with bound sulfur  (cytosol)
   Genes: nifS

40. ISC [2Fe-2S] regeneration
   [2Fe-1S] desulfurated iron-sulfur cluster + IscS with bound sulfur + IscU scaffold protein -> 4 H+ + IscS sulfur acceptor protein + IscU with bound [2Fe-2S] cluster  (cytosol)
   Genes: nifS and nifU

41. ISC [4Fe-4S] Reduction
   FADH2 + 2 H+ + IscU with two bound [2Fe-2S] clusters -> FAD + IscU with bound [4Fe-4S] cluster  (cytosol)
   Genes: nifU or (nifS and nifU)

42. ISC [4Fe-4S] Transfer
   4 H+ + IscU with bound [4Fe-4S] cluster -> [4Fe-4S] iron-sulfur cluster + IscU scaffold protein  (cytosol)
   Genes: nifS and nifU

43. Lipoate synthase
   [4Fe-4S] iron-sulfur cluster + 2 S-Adenosyl-L-methionine + H+ + NAD+ + Octanoate (protein bound) -> [2Fe-2S] iron-sulfur cluster + 2 5'-Deoxyadenosine + 2 Fe2+ + Lipoate (protein bound) + 2 L-Methionine + NADH  (cytosol)

44. Biotin synthase
   [2Fe-2S] iron-sulfur cluster + S-Adenosyl-L-methionine + Dethiobiotin -> [2Fe-1S] desulfurated iron-sulfur cluster + Biotin + 5'-Deoxyadenosine + H+ + L-Methionine  (cytosol)

45. 5'-deoxyadenosine nuclosidase
   5'-Deoxyadenosine + H2O -> 5'-deoxyribose + Adenine  (cytosol)

46. GDP diphosphokinase, EC 2.7.6.5
   ATP + GDP -> AMP + H+ + Guanosine 3',5'-bis(diphosphate)  (cytosol)
   Genes: AMICO_RS03005

47. Guanosine-3',5'-bis(diphosphate) 3'-diphosphatase, EC 3.1.7.2
   H2O + Guanosine 3',5'-bis(diphosphate) -> GDP + Diphosphate  (cytosol)
   Genes: mazG

48. Glutathione oxidoreductase, EC 1.8.1.7
   Oxidized glutathione + H+ + NADPH <-> 2 Reduced glutathione + NADP+  (cytosol)

49. GTP cyclohydrolase I, EC 3.5.4.16
   GTP + H2O -> 2-Amino-4-hydroxy-6-(erythro-1,2,3-trihydroxypropyl)dihydropteridine triphosphate + Formate + H+  (cytosol)
   Genes: folE2

50. Dihydroneopterin triphosphate pyrophosphatase, EC 3.6.1.67
   2-Amino-4-hydroxy-6-(erythro-1,2,3-trihydroxypropyl)dihydropteridine triphosphate + H2O -> Dihydroneopterin monophosphate + H+ + Diphosphate  (cytosol)
   Genes: AMICO_RS06405 or AMICO_RS09635 or WP_083775778.1

51. Dihydroneopterin monophosphate dephosphorylase, EC 3.6.1.-
   Dihydroneopterin monophosphate + H2O -> Dihydroneopterin + Phosphate  (cytosol)
   Genes: AMICO_RS06290 or AMICO_RS09635

52. Dihydroneopterin aldolase reversible, EC 4.1.2.25
   Dihydroneopterin <-> 6-hydroxymethyl dihydropterin + Glycolaldehyde  (cytosol)
   Genes: fsa

53. 6-hydroxymethyl-dihydropterin pyrophosphokinase, EC 2.7.6.3
   6-hydroxymethyl dihydropterin + ATP -> 6-hydroxymethyl-dihydropterin pyrophosphate + AMP + H+  (cytosol)
   Genes: folK

54. GTP cyclohydrolase II (25drapp), EC 3.5.4.25
   GTP + 3 H2O -> 2,5-Diamino-6-(ribosylamino)-4-(3H)-pyrimidinone 5'-phosphate + Formate + 2 H+ + Diphosphate  (cytosol)
   Genes: AMICO_RS05110

55. Diaminohydroxyphosphoribosylaminopryrimidine deaminase (25drapp), EC 3.5.4.26
   2,5-Diamino-6-(ribosylamino)-4-(3H)-pyrimidinone 5'-phosphate + H+ + H2O -> 5-Amino-6-(5'-phosphoribosylamino)uracil + Ammonium  (cytosol)
   Genes: ribD

56. 5-amino-6-(5-phosphoribosylamino)uracil reductase, EC 1.1.1.193
   5-Amino-6-(5'-phosphoribosylamino)uracil + H+ + NADPH -> 5-Amino-6-(5'-phosphoribitylamino)uracil + NADP+  (cytosol)
   Genes: ribD or (ribH and AMICO_RS05115)

57. Pyrimidine phosphatase, EC 3.1.3.-
   5-Amino-6-(5'-phosphoribitylamino)uracil + H2O -> 4-(1-D-Ribitylamino)-5-aminouracil + Phosphate  (cytosol)
   Genes: ribH and AMICO_RS05115

58. GTP diphosphokinase, EC 2.7.6.5
   ATP + GTP -> AMP + Guanosine 3'-diphosphate 5'-triphosphate + H+  (cytosol)
   Genes: AMICO_RS03005

59. Guanosine 3'-diphosphate 5'-triphosphate 3'-diphosphatase, EC 3.1.7.2
   Guanosine 3'-diphosphate 5'-triphosphate + H2O -> GTP + Diphosphate  (cytosol)
   Genes: mazG

60. Hydroxyethylthiazole kinase, EC 2.7.1.50
   4-Methyl-5-(2-hydroxyethyl)-thiazole + ATP -> 4-Methyl-5-(2-phosphoethyl)-thiazole + ADP + H+  (cytosol)
   Genes: thiM

61. Thiamine-phosphate diphosphorylase, EC 2.5.1.3
   2-Methyl-4-amino-5-hydroxymethylpyrimidine diphosphate + 4-Methyl-5-(2-phosphoethyl)-thiazole + H+ -> Diphosphate + Thiamin monophosphate  (cytosol)
   Genes: thiD or thiE

62. Thiamine-phosphate kinase, EC 2.7.4.16
   ATP + Thiamin monophosphate -> ADP + Thiamine diphosphate  (cytosol)

63. Acidphosphatase, EC 3.1.3.2
   2 H2O + Thiamine diphosphate -> H+ + 2 Phosphate + Thiamin  (cytosol)

64. Hydroxymethylpyrimidine kinase (ATP), EC 2.7.1.49
   4-Amino-5-hydroxymethyl-2-methylpyrimidine + ATP -> 4-Amino-2-methyl-5-phosphomethylpyrimidine + ADP + H+  (cytosol)
   Genes: thiD

65. Phosphomethylpyrimidine kinase, EC 2.7.4.7
   4-Amino-2-methyl-5-phosphomethylpyrimidine + ATP -> 2-Methyl-4-amino-5-hydroxymethylpyrimidine diphosphate + ADP  (cytosol)
   Genes: thiD

66. 2-Methyl-4-amino-5-hydroxymethylpyrimidine diphosphatase
   2-Methyl-4-amino-5-hydroxymethylpyrimidine diphosphate + H2O -> 4-Amino-2-methyl-5-phosphomethylpyrimidine + H+ + Phosphate  (cytosol)
   Genes: AMICO_RS03365

67. Lipoate-ATP adenylate transferase, EC 2.7.7.63
   ATP + Lipoate -> Lipoyl-AMP + Diphosphate  (cytosol)
   Genes: AMICO_RS08055

68. Lipoyl-adenylate protein ligase
   Lipoyl-AMP -> AMP + Lipoate (protein bound)  (cytosol)
   Genes: AMICO_RS08055

69. 3-methyl-2-oxobutanoate hydroxymethyltransferase, EC 2.1.2.11
   3-Methyl-2-oxobutanoate + H2O + 5,10-Methylenetetrahydrofolate -> 2-Dehydropantoate + 5,6,7,8-Tetrahydrofolate  (cytosol)
   Genes: panB or panB

70. 2-dehydropantoate 2-reductase, EC 1.1.1.169
   2-Dehydropantoate + H+ + NADPH -> NADP+ + (R)-Pantoate  (cytosol)
   Genes: AMICO_RS00425

71. Pantothenate synthase, EC 6.3.2.1
   Beta-Alanine + ATP + (R)-Pantoate -> AMP + H+ + (R)-Pantothenate + Diphosphate  (cytosol)
   Genes: panC or cmk

72. Pantothenate kinase, EC 2.7.1.33
   ATP + (R)-Pantothenate -> D-4'-Phosphopantothenate + ADP + H+  (cytosol)
   Genes: AMICO_RS07030

73. Phosphopantothenate-cysteine ligase, EC 6.3.2.5
   D-4'-Phosphopantothenate + CTP + L-Cysteine -> N-((R)-4-Phosphopantothenoyl)-L-cysteine + CMP + H+ + Diphosphate  (cytosol)
   Genes: coaBC

74. Phosphopantothenoylcysteine decarboxylase, EC 4.1.1.36
   N-((R)-4-Phosphopantothenoyl)-L-cysteine + H+ -> CO2 + Pantetheine 4'-phosphate  (cytosol)
   Genes: coaBC

75. Pantetheine-phosphate adenylyltransferase, EC 2.7.7.3
   ATP + H+ + Pantetheine 4'-phosphate -> Dephospho-CoA + Diphosphate  (cytosol)
   Genes: coaD

76. Dephospho-CoA kinase, EC 2.7.1.24
   ATP + Dephospho-CoA -> ADP + CoA + H+  (cytosol)
   Genes: WP_083775783.1

77. NAD diphosphatase, EC 3.6.1.9
   H2O + NAD+ -> AMP + 2 H+ + NMN  (cytosol)
   Genes: ligA or nudC

78. NAD kinase, EC 2.7.1.23
   ATP + NAD+ -> ADP + H+ + NADP+  (cytosol)
   Genes: AMICO_RS04325

79. NAD synthase (nh3), EC 6.3.1.5
   ATP + Deamino-NAD+ + Ammonium -> AMP + H+ + NAD+ + Diphosphate  (cytosol)
   Genes: nadE

80. Nicotinamidase, EC 3.5.1.19
   H2O + Nicotinamide -> Nicotinate + Ammonium  (cytosol)
   Genes: pncA or AMICO_RS06900

81. Octanoate non-lipoylated apo domain ligase
   ATP + H+ + Octanoate (n-C8:0) -> AMP + Octanoate (protein bound) + Diphosphate  (cytosol)
   Genes: AMICO_RS08055

Genes: AMICO_RS03365, mltG, ltaE, AMICO_RS01170, ribD, ribH, AMICO_RS05115, AMICO_RS05875, AMICO_RS05110, AMICO_RS04555, AMICO_RS07820, fsa, AMICO_RS04340, AMICO_RS05235, ispH, AMICO_RS06290, AMICO_RS09635, AMICO_RS06405, WP_083775778.1, WP_083775783.1, AMICO_RS00425, dxr, dxs, gap, ribF, AMICO_RS03005, mazG, folE2, thiM, thiD, folK, nifS, nifU, AMICO_RS08055, ispG, ispF, panB, ligA, nudC, AMICO_RS04325, nadE, pncA, AMICO_RS06900, panC, cmk, AMICO_RS04030, AMICO_RS07200, AMICO_RS07030, coaBC, coaD, thiE, AMICO_RS04465

Subsystem: Cofactor and Prosthetic Group Biosynthesis